Quinolate metabolism in Chlorocebus sabaeus

Class: Secondary metabolite metabolism. Proteins placed by automatic annotation (unreviewed entries).

Member: aminocarboxymuconate-semialdehyde decarboxylase (EC 4.1.1.45). Genes: ENSCSAG00000016419.1 (A0A0D9RV46)
  (2Z,4Z)-2-amino-3-carboxymuconate 6-semialdehyde + H(+) = 2-aminomuconate 6-semialdehyde + CO2 [RHEA:16557]
